Pathway: Butanoate metabolism - Pseudoalteromonas tetraodonis
KEGG pathway ptd00650
Organism: Pseudoalteromonas tetraodonis (Prokaryotes > Bacteria > other Gammaproteobacteria > Pseudoalteromonas)
Genes are placed on KEGG's reference pathway by orthology. The organism may not use every step.
Class: Metabolism > Carbohydrate metabolism

[Ketone body biosynthesis, acetyl-CoA => acetoacetate/3-hydroxybutyrate/acetone (module M00088, partly present)]
Step 1: Acetyl-CoA <=> Acetoacetyl-CoA. 2 Acetyl-CoA <=> CoA + Acetoacetyl-CoA (R00238, EC 2.3.1.9). Catalysed by acetyl-CoA C-acetyltransferase: atoB (PTET_a1739), atoB (PTET_a1817).
Step 2: Acetoacetyl-CoA + Acetyl-CoA => (S)-3-Hydroxy-3-methylglutaryl-CoA. Reaction R01978. No gene is listed for this step.
Step 3: (S)-3-Hydroxy-3-methylglutaryl-CoA => Acetoacetate + Acetyl-CoA. (S)-3-Hydroxy-3-methylglutaryl-CoA <=> Acetyl-CoA + Acetoacetate (R01360, EC 4.1.3.4). Catalysed by hydroxymethylglutaryl-CoA lyase: hmgL (PTET_a1732).
Step 4: Acetoacetate <=> (R)-3-Hydroxybutanoate. (R)-3-Hydroxybutanoate + NAD+ <=> Acetoacetate + NADH + H+ (R01361, EC 1.1.1.30). Catalysed by 3-hydroxybutyrate dehydrogenase: bdh (PTET_a3438).
Step 5: From the product of step 3: Acetoacetate => Acetone. Reaction R01366. No gene is listed for this step.

[Further reactions]
* Succinate semialdehyde => Succinate. Succinate semialdehyde + NAD+ + H2O <=> Succinate + NADH + H+ (R00713, EC 1.2.1.16). Catalysed by succinate-semialdehyde dehydrogenase / glutarate-semialdehyde dehydrogenase: gabD (PTET_a0477), gabD (PTET_a0720).
* Succinate semialdehyde => Succinate. Succinate semialdehyde + NADP+ + H2O <=> Succinate + NADPH + H+ (R00714, EC 1.2.1.16, 1.2.1.79). Catalysed by succinate-semialdehyde dehydrogenase / glutarate-semialdehyde dehydrogenase: gabD.
* Acetoacetate <=> Acetoacetyl-CoA. Succinyl-CoA + Acetoacetate <=> Succinate + Acetoacetyl-CoA (R00410, EC 2.8.3.5). Catalysed by 3-oxoacid CoA-transferase subunit A: scoA (PTET_a1731), scoA (PTET_a3437); 3-oxoacid CoA-transferase subunit B: scoB (PTET_a1730), scoB (PTET_a3436).
* Succinate <=> Fumarate. Quinone + Succinate <=> Hydroquinone + Fumarate (R02164, EC 1.3.5.1). Catalysed by succinate dehydrogenase flavoprotein subunit: sdhA (PTET_a1872); succinate dehydrogenase iron-sulfur subunit: sdhB (PTET_a1871); succinate dehydrogenase cytochrome b subunit: sdhC (PTET_a1874); succinate dehydrogenase membrane anchor subunit: sdhD (PTET_a1873).
* Pyruvate => (S)-2-Acetolactate. (S)-2-Acetolactate + CO2 <=> 2 Pyruvate (R00226, EC 2.2.1.6). Catalysed by acetolactate synthase I/II/III large subunit: ilvB (PTET_a0264), ilvB (PTET_b0671); acetolactate synthase I/III small subunit: ilvH (PTET_b0670); acetolactate synthase II small subunit: ilvM (PTET_a0265).
* Crotonoyl-CoA => Butanoyl-CoA. Butanoyl-CoA + NAD+ <=> Crotonoyl-CoA + NADH + H+ (R01171, EC 1.3.1.44). Catalysed by enoyl-[acyl-carrier protein] reductase / trans-2-enoyl-CoA reductase (NAD+): fabV (PTET_a0957).
* Crotonoyl-CoA <=> (S)-3-Hydroxybutanoyl-CoA. (S)-3-Hydroxybutanoyl-CoA <=> Crotonoyl-CoA + H2O (R03026, EC 4.2.1.17). Catalysed by 3-hydroxyacyl-CoA dehydrogenase / enoyl-CoA hydratase / 3-hydroxybutyryl-CoA epimerase: fadJ (PTET_a1175); 3-hydroxyacyl-CoA dehydrogenase / enoyl-CoA hydratase / 3-hydroxybutyryl-CoA epimerase / enoyl-CoA isomerase: fadB (PTET_a0012).
* (S)-3-Hydroxybutanoyl-CoA <=> Acetoacetyl-CoA. (S)-3-Hydroxybutanoyl-CoA + NAD+ <=> Acetoacetyl-CoA + NADH + H+ (R01975, EC 1.1.1.35). Catalysed by 3-hydroxyacyl-CoA dehydrogenase / enoyl-CoA hydratase / 3-hydroxybutyryl-CoA epimerase: fadJ; 3-hydroxyacyl-CoA dehydrogenase / enoyl-CoA hydratase / 3-hydroxybutyryl-CoA epimerase / enoyl-CoA isomerase: fadB.
* (S)-3-Hydroxybutanoyl-CoA <=> (R)-3-Hydroxybutanoyl-CoA (R03276, EC 5.1.2.3). Catalysed by 3-hydroxyacyl-CoA dehydrogenase / enoyl-CoA hydratase / 3-hydroxybutyryl-CoA epimerase: fadJ; 3-hydroxyacyl-CoA dehydrogenase / enoyl-CoA hydratase / 3-hydroxybutyryl-CoA epimerase / enoyl-CoA isomerase: fadB.
* Glutaconyl-1-CoA => Crotonoyl-CoA. Glutaconyl-1-CoA <=> Crotonoyl-CoA + CO2 (R03028, EC 1.3.8.6, 7.2.4.5). Catalysed by carboxybiotin decarboxylase: oadB (PTET_a0649).
* Succinyl-CoA <=> Succinate. Succinyl-CoA + Acetate <=> Acetyl-CoA + Succinate (R10343, EC 2.8.3.18). Catalysed by succinyl-CoA:acetate CoA-transferase: aarC (PTET_a1322).
